Mureine biosynthesis in Kribbella flavida DSM 17836

Genome GCF_000024345.1 (Actinomycetota); 11 of 11 orthologous groups present.

- MurA, UDP-N-acetylglucosamine enolpyruvyl transferase (COG0766; EC 2.5.1.7): KFLA_RS12360 (WP_012920128.1, 508 aa), KFLA_RS24975 (WP_012922609.1, 428 aa)
  phosphoenolpyruvate + UDP-N-acetyl-alpha-D-glucosamine = UDP-N-acetyl-3-O-(1-carboxyvinyl)-alpha-D-glucosamine + phosphate
- MurB, UDP-N-acetylmuramate dehydrogenase (COG0812; 1.3.1.98): KFLA_RS30690 (WP_148256776.1, 361 aa)
  UDP-N-acetyl-alpha-D-muramate + NADP(+) = UDP-N-acetyl-3-O-(1-carboxyvinyl)-alpha-D-glucosamine + NADPH + H(+)
- MurC, UDP-N-acetylmuramate-alanine ligase (COG0773; EC 6.3.2.8): KFLA_RS14300 (WP_012920508.1, 479 aa)
  UDP-N-acetyl-alpha-D-muramate + L-alanine + ATP = UDP-N-acetyl-alpha-D-muramoyl-L-alanine + ADP + phosphate + H(+)
- MurD, UDP-N-acetylmuramoylalanine-D-glutamate ligase (COG0771; EC 6.3.2.9): KFLA_RS14285 (WP_012920506.1, 479 aa)
  UDP-N-acetyl-alpha-D-muramoyl-L-alanine + D-glutamate + ATP = UDP-N-acetyl-alpha-D-muramoyl-L-alanyl-D-glutamate + ADP + phosphate + H(+)
- MurE, UDP-N-acetylmuramyl tripeptide synthase (COG0769; EC 6.3.2.13): KFLA_RS14270 (WP_148256636.1, 509 aa), KFLA_RS18415 (WP_012921319.1, 953 aa), KFLA_RS18435 (WP_012921323.1, 563 aa)
  UDP-N-acetyl-alpha-D-muramoyl-L-alanyl-D-glutamate + meso-2,6-diaminopimelate + ATP = UDP-N-acetyl-alpha-D-muramoyl-L-alanyl-gamma-D-glutamyl-meso-2,6-diaminopimelate + ADP + phosphate + H(+)
- MurF, UDP-N-acetylmuramyl pentapeptide synthase (COG0770; EC 6.3.2.10): KFLA_RS14275 (WP_012920504.1, 470 aa)
  UDP-N-acetyl-alpha-D-muramoyl-L-alanyl-gamma-D-glutamyl-L-lysine + D-alanyl-D-alanine + ATP = UDP-N-acetyl-alpha-D-muramoyl-L-alanyl-gamma-D-glutamyl-L-lysyl-D-alanyl-D-alanine + ADP + phosphate + H(+)
- Rfe, UDP-N-acetylmuramyl pentapeptide phosphotransferase/UDP-N-acetylglucosamine-1-phosphate transferase (COG0472; EC 2.7.8.13): KFLA_RS14280 (WP_012920505.1, 358 aa), KFLA_RS25055 (WP_012922625.1, 372 aa), KFLA_RS32770 (WP_012924143.1, 361 aa)
  UDP-N-acetyl-alpha-D-muramoyl-L-alanyl-gamma-D-glutamyl-L-lysyl-D-alanyl-D-alanine + di-trans,octa-cis-undecaprenyl phosphate = Mur2Ac(oyl-L-Ala-gamma-D-Glu-L-Lys-D-Ala-D-Ala)-di-trans,octa-cis-undecaprenyl diphosphate + UMP
- MurG, UDP-N-acetylglucosamine:LPS N-acetylglucosamine transferase (COG0707; EC 2.4.1.227): KFLA_RS13465 (WP_012920342.1, 165 aa), KFLA_RS14295 (WP_041290095.1, 362 aa), KFLA_RS17985 (WP_041290213.1, 369 aa)
  Mur2Ac(oyl-L-Ala-gamma-D-Glu-L-Lys-D-Ala-D-Ala)-di-trans,octa-cis-undecaprenyl diphosphate + UDP-N-acetyl-alpha-D-glucosamine = beta-D-GlcNAc-(1->4)-Mur2Ac(oyl-L-Ala-gamma-D-Glu-L-Lys-D-Ala-D-Ala)-di-trans,octa-cis-undecaprenyl diphosphate + UDP + H(+)
- MurI, Glutamate racemase (COG0796; EC 5.1.1.3): KFLA_RS09100 (WP_041289219.1, 267 aa)
  L-glutamate = D-glutamate
- DdlA, D-alanine-D-alanine ligase (COG1181; EC 6.3.2.4): KFLA_RS03910 (WP_012918459.1, 323 aa), KFLA_RS17975 (WP_012921233.1, 342 aa), KFLA_RS18415 (WP_012921319.1, 953 aa), KFLA_RS23975 (WP_012922409.1, 377 aa), KFLA_RS35140 (WP_012924613.1, 315 aa)
  2 D-alanine + ATP = D-alanyl-D-alanine + ADP + phosphate + H(+)
- Alr, Alanine racemase (COG0787; EC 5.1.1.1): KFLA_RS29980 (WP_012923598.1, 375 aa), KFLA_RS34840 (WP_012924551.1, 333 aa)
  L-alanine = D-alanine
